UMP biosynthesis via de novo pathway in Minwuia thermotolerans

Class: Pyrimidine metabolism. Proteins placed by automatic annotation (unreviewed entries).

Sub-pathway: (S)-dihydroorotate from bicarbonate
Step 1 of 3: carbamoyl-phosphate synthase (glutamine-hydrolyzing) (EC 6.3.5.5); glutaminase (EC 3.5.1.2). Genes: carA (CVT23_20195, A0A2M9FWI1)
  hydrogencarbonate + L-glutamine + 2 ATP + H2O = carbamoyl phosphate + L-glutamate + 2 ADP + phosphate + 2 H(+) [RHEA:18633]
  L-glutamine + H2O = L-glutamate + NH4(+) [RHEA:15889]
Step 1 of 3: carbamoyl-phosphate synthase (glutamine-hydrolyzing) (EC 6.3.5.5); carbamoyl-phosphate synthase (ammonia) (EC 6.3.4.16). Genes: carB (CVT23_20200, A0A2M9FWH4)
  hydrogencarbonate + L-glutamine + 2 ATP + H2O = carbamoyl phosphate + L-glutamate + 2 ADP + phosphate + 2 H(+) [RHEA:18633]
  hydrogencarbonate + NH4(+) + 2 ATP = carbamoyl phosphate + 2 ADP + phosphate + 2 H(+) [RHEA:18029]
Step 2 of 3: aspartate carbamoyltransferase (EC 2.1.3.2). Genes: pyrB (CVT23_02690, A0A2M9G628)
  carbamoyl phosphate + L-aspartate = N-carbamoyl-L-aspartate + phosphate + H(+) [RHEA:20013]
Step 3 of 3: dihydroorotase (EC 3.5.2.3). Genes: pyrC (CVT23_02695, A0A2M9G621)
  (S)-dihydroorotate + H2O = N-carbamoyl-L-aspartate + H(+) [RHEA:24296]

Sub-pathway: orotate from (S)-dihydroorotate (quinone route)
Step 1 of 1: dihydroorotate dehydrogenase (quinone) (EC 1.3.5.2). Genes: pyrD (CVT23_03855, A0A2M9G5K8)
  (S)-dihydroorotate + a quinone = orotate + a quinol [RHEA:30187]

Sub-pathway: UMP from orotate
Step 1 of 2: orotate phosphoribosyltransferase (EC 2.4.2.10). Genes: pyrE (CVT23_22120, A0A2M9FVZ3)
  orotidine 5'-phosphate + diphosphate = orotate + 5-phospho-alpha-D-ribose 1-diphosphate [RHEA:10380]
Step 2 of 2: orotidine-5'-phosphate decarboxylase (EC 4.1.1.23). Genes: pyrF (CVT23_03515, A0A2M9G5G6)
  orotidine 5'-phosphate + H(+) = UMP + CO2 [RHEA:11596]
